Wybutosine-tRNA(Phe) biosynthesis in Naja naja

Class: tRNA modification. Proteins placed by automatic annotation (unreviewed entries).

Member: tRNA 4-demethylwyosine synthase (AdoMet-dependent) (EC 4.1.3.44). Genes: ENSNNAG00000000437.1 (A0A8C6V8Q3)
  N(1)-methylguanosine(37) in tRNA(Phe) + pyruvate + S-adenosyl-L-methionine = 4-demethylwyosine(37) in tRNA(Phe) + 5'-deoxyadenosine + L-methionine + CO2 + H2O [RHEA:36347]
Member: tRNA(Phe) 7-[(3-amino-3-carboxypropyl)-4-demethylwyosine(37)-N(4)]-methyltransferase (EC 2.1.1.282). Genes: TYW3 (A0A8C6VDB5)
  4-demethyl-7-[(3S)-3-amino-3-carboxypropyl]wyosine(37) in tRNA(Phe) + S-adenosyl-L-methionine = 7-[(3S)-3-amino-3-carboxypropyl]wyosine(37) in tRNA(Phe) + S-adenosyl-L-homocysteine + H(+) [RHEA:36635]
Member: tRNA(Phe) {7-[3-amino-3-(methoxycarbonyl)propyl]wyosine(37)-N}-methoxycarbonyltransferase (EC 2.3.1.231); tRNA(Phe) [7-(3-amino-3-carboxypropyl)wyosine(37)-O]-methyltransferase (EC 2.1.1.290). Genes: LCMT2 (A0A8C6XCU8)
  7-[(3S)-(3-amino-3-methoxycarbonyl)propyl]wyosine(37) in tRNA(Phe) + S-adenosyl-L-methionine + CO2 = wybutosine(37) in tRNA(Phe) + S-adenosyl-L-homocysteine + 2 H(+) [RHEA:37119]
  7-[(3S)-3-amino-3-carboxypropyl]wyosine(37) in tRNA(Phe) + S-adenosyl-L-methionine = 7-[(3S)-(3-amino-3-methoxycarbonyl)propyl]wyosine(37) in tRNA(Phe) + S-adenosyl-L-homocysteine [RHEA:36903]
Other members. Genes: LCMT2 (A0A8C6XE04)
